Pathway: Basal transcription factors - Lotus japonicus
KEGG pathway lja03022
Organism: Lotus japonicus (Eukaryotes > Plants > Eudicots > Pea family)
Derived from the reference map by orthology, which does not show that the pathway is active here.
Class: Genetic Information Processing > Transcription

Genes
- Lj3g3v1680410.1: - [K03122]
- Lj3g3v3235420.1: - [K03122]
- Lj1g3v0180960.1: - [K03123]
- Lj1g3v2546340.1: - [K03124]
- Lj2g3v1758490.1: - [K03124]
- Lj2g3v1768680.1: - [K03124]
- Lj3g3v0095850.1: - [K03124]
- Lj0g3v0102019.1: - [K03124]
- Lj3g3v1411740.1: - [K03120]
- Lj2g3v1549760.1: - [K03125; EC 2.3.1.48, 2.7.11.1]
- Lj2g3v1549760.2: - [K03125; EC 2.3.1.48, 2.7.11.1]
- Lj4g3v1786990.1: - [K03128]
- Lj4g3v1786990.2: - [K03128]
- Lj0g3v0019949.1: - [K03132]
- Lj1g3v3025180.1: - [K14649]
- Lj5g3v0658310.1: - [K14649]
- Lj1g3v3329460.1: - [K03134]
- Lj1g3v3329460.2: - [K03134]
- Lj1g3v1816550.1: - [K03130]
- Lj1g3v1720150.1: - [K03129]
- Lj5g3v0308460.1: - [K03129]
- Lj3g3v2613490.1: - [K03126]
- Lj3g3v2613490.2: - [K03126]
- Lj1g3v3221280.1: - [K03131]
- Lj1g3v3221280.2: - [K03131]
- Lj1g3v3221280.3: - [K03131]
- Lj1g3v3221280.4: - [K03131]
- Lj6g3v0818980.1: - [K03131]
- Lj4g3v2253530.1: - [K03133]
- Lj3g3v0460930.1: - [K03135]
- Lj1g3v2534840.1: - [K03135]
- Lj0g3v0296239.1: - [K03135]
- Lj5g3v1601790.1: - [K03127]
- Lj0g3v0075319.1: - [K03136]
- Lj2g3v2017480.1: - [K03137]
- Lj4g3v2917640.1: - [K03137]
- Lj6g3v1766610.1: - [K03138]
- Lj4g3v0120130.1: - [K03138]
- Lj4g3v0120130.2: - [K03138]
- Lj4g3v0120130.3: - [K03138]
- Lj1g3v2140840.1: - [K03139; EC 5.6.2.-]
- Lj0g3v0327639.1: - [K03139; EC 5.6.2.-]
- Lj6g3v1691350.1: - [K03139; EC 5.6.2.-]
- Lj5g3v1697110.2: - [K03141]
- Lj1g3v4107020.1: - [K03142]
- Lj1g3v0807620.1: - [K03143]
- Lj4g3v0451070.1: - [K03144]
- Lj4g3v0451070.2: - [K03144]
- Lj4g3v2973670.1: - [K10843; EC 5.6.2.4]
- Lj4g3v2978970.1: - [K10843; EC 5.6.2.4]
- Lj0g3v0150579.1: - [K10844; EC 5.6.2.3]
- Lj0g3v0150579.2: - [K10844; EC 5.6.2.3]
- Lj4g3v3113250.1: - [K10845]
- Lj2g3v0691460.1: - [K02202; EC 2.7.11.22, 2.7.11.23]
- Lj2g3v1022790.1: - [K10842]
- Lj2g3v1106410.1: - [K10842]
- Lj0g3v0326469.1: - [K06634]
- Lj0g3v0326469.2: - [K06634]
